One subsystem of EMBL GEMs Methyloceanibacter superfactus R 67175, a genome-scale metabolic model of Methyloceanibacter superfactus R 67175: 120 reactions and 37 genes.
The model file names no subsystems; reactions are grouped by the subsystem or pathway that their identifiers have in BiGG, VMH, KEGG or MetaCyc, so a group may be only a fragment of its pathway.

- Acetoacetyl-ACP + H+ + Nicotinamide adenine dinucleotide phosphate - reduced <-> (3R)-3-Hydroxyacyl-[acyl-carrier protein] + Nicotinamide adenine dinucleotide phosphate in the cytosol. 3-oxoacyl-[acyl-carrier-protein] reductase (n-C4:0) (EC 1.1.1.100), encoded by WP_069440377.1 or WP_069442324.1 or WP_069442530.1.
- (3R)-3-Hydroxyacyl-[acyl-carrier protein] -> But-2-enoyl-[acyl-carrier protein] + H2O in the cytosol. 3-hydroxyacyl-[acyl-carrier-protein] dehydratase (n-C4:0) (EC 4.2.1.58), encoded by WP_069440578.1 or WP_069442652.1.
- But-2-enoyl-[acyl-carrier protein] + H+ + Nicotinamide adenine dinucleotide - reduced -> Butyryl-ACP (n-C4:0ACP) + Nicotinamide adenine dinucleotide in the cytosol. Enoyl-[acyl-carrier-protein] reductase (NADH) (n-C4:0) (EC 2.3.1.-), encoded by WP_069440576.1 or WP_069441122.1.
- Butyryl-ACP (n-C4:0ACP) + H+ + Malonyl-[acyl-carrier protein] -> 3-Oxohexanoyl-[acyl-carrier protein] + Acyl carrier protein + CO2 in the cytosol. 3-oxoacyl-[acyl-carrier-protein] synthase (n-C6:0) (EC 2.3.1.86), encoded by WP_069440577.1 or WP_069442111.1 or WP_069442861.1.
- 3-Oxohexanoyl-[acyl-carrier protein] + H+ + Nicotinamide adenine dinucleotide phosphate - reduced <-> (R)-3-Hydroxyhexanoyl-[acyl-carrier protein] + Nicotinamide adenine dinucleotide phosphate in the cytosol. 3-oxoacyl-[acyl-carrier-protein] reductase (n-C6:0) (EC 2.3.1.86), encoded by WP_069440377.1 or WP_069442324.1 or WP_069442530.1.
- (R)-3-Hydroxyhexanoyl-[acyl-carrier protein] -> H2O + Trans-Hex-2-enoyl-[acyl-carrier protein] in the cytosol. 3-hydroxyacyl-[acyl-carrier-protein] dehydratase (n-C6:0) (EC 4.2.1.59), encoded by WP_069440578.1 or WP_069442652.1.
- H+ + Nicotinamide adenine dinucleotide - reduced + Trans-Hex-2-enoyl-[acyl-carrier protein] -> Hexanoyl-ACP (n-C6:0ACP) + Nicotinamide adenine dinucleotide in the cytosol. Enoyl-[acyl-carrier-protein] reductase (NADH) (n-C6:0) (EC 2.3.1.-), encoded by WP_069440576.1 or WP_069441122.1.
- H+ + Hexanoyl-ACP (n-C6:0ACP) + Malonyl-[acyl-carrier protein] -> 3-Oxooctanoyl-[acyl-carrier protein] + Acyl carrier protein + CO2 in the cytosol. 3-oxoacyl-[acyl-carrier-protein] synthase (n-C8:0) (EC 2.3.1.86), encoded by WP_069440577.1 or WP_069442111.1 or WP_069442861.1.
- 3-Oxooctanoyl-[acyl-carrier protein] + H+ + Nicotinamide adenine dinucleotide phosphate - reduced <-> (R)-3-Hydroxyoctanoyl-[acyl-carrier protein] + Nicotinamide adenine dinucleotide phosphate in the cytosol. 3-oxoacyl-[acyl-carrier-protein] reductase (n-C8:0) (EC 2.3.1.86), encoded by WP_069440377.1 or WP_069442324.1 or WP_069442530.1.
- (R)-3-Hydroxyoctanoyl-[acyl-carrier protein] -> H2O + Trans-Oct-2-enoyl-[acyl-carrier protein] in the cytosol. 3-hydroxyacyl-[acyl-carrier-protein] dehydratase (n-C8:0) (EC 4.2.1.59), encoded by WP_069440578.1 or WP_069442652.1.
- H+ + Nicotinamide adenine dinucleotide - reduced + Trans-Oct-2-enoyl-[acyl-carrier protein] -> Nicotinamide adenine dinucleotide + Octanoyl-ACP (n-C8:0ACP) in the cytosol. Enoyl-[acyl-carrier-protein] reductase (NADH) (n-C8:0) (EC 2.3.1.-), encoded by WP_069440576.1 or WP_069441122.1.
- H+ + Malonyl-[acyl-carrier protein] + Octanoyl-ACP (n-C8:0ACP) -> 3-Oxodecanoyl-[acyl-carrier protein] + Acyl carrier protein + CO2 in the cytosol. 3-oxoacyl-[acyl-carrier-protein] synthase (n-C10:0) (EC 2.3.1.86), encoded by WP_069440577.1 or WP_069442111.1 or WP_069442861.1.
- 3-Oxodecanoyl-[acyl-carrier protein] + H+ + Nicotinamide adenine dinucleotide phosphate - reduced <-> (R)-3-Hydroxydecanoyl-[acyl-carrier protein] + Nicotinamide adenine dinucleotide phosphate in the cytosol. 3-oxoacyl-[acyl-carrier-protein] reductase (n-C10:0) (EC 2.3.1.86), encoded by WP_069440377.1 or WP_069442324.1 or WP_069442530.1.
- (R)-3-Hydroxydecanoyl-[acyl-carrier protein] -> H2O + Trans-Dec-2-enoyl-[acyl-carrier protein] in the cytosol. 3-hydroxyacyl-[acyl-carrier-protein] dehydratase (n-C10:0) (EC 4.2.1.59), encoded by WP_069440578.1 or WP_069442652.1.
- H+ + Nicotinamide adenine dinucleotide - reduced + Trans-Dec-2-enoyl-[acyl-carrier protein] -> Decanoyl-ACP (n-C10:0ACP) + Nicotinamide adenine dinucleotide in the cytosol. Enoyl-[acyl-carrier-protein] reductase (NADH) (n-C10:0) (EC 2.3.1.-), encoded by WP_069440576.1 or WP_069441122.1.
- Decanoyl-ACP (n-C10:0ACP) + H+ + Malonyl-[acyl-carrier protein] -> 3-Oxododecanoyl-[acyl-carrier protein] + Acyl carrier protein + CO2 in the cytosol. 3-oxoacyl-[acyl-carrier-protein] synthase (n-C12:0) (EC 2.3.1.86), encoded by WP_069440577.1 or WP_069442111.1 or WP_069442861.1.
- 3-Oxododecanoyl-[acyl-carrier protein] + H+ + Nicotinamide adenine dinucleotide phosphate - reduced <-> (R)-3-Hydroxydodecanoyl-[acyl-carrier protein] + Nicotinamide adenine dinucleotide phosphate in the cytosol. 3-oxoacyl-[acyl-carrier-protein] reductase (n-C12:0) (EC 2.3.1.86), encoded by WP_069440377.1 or WP_069442324.1 or WP_069442530.1.
- (R)-3-Hydroxydodecanoyl-[acyl-carrier protein] -> H2O + Trans-Dodec-2-enoyl-[acyl-carrier protein] in the cytosol. 3-hydroxyacyl-[acyl-carrier-protein] dehydratase (n-C12:0) (EC 4.2.1.59), encoded by WP_069440578.1 or WP_069442652.1.
- H+ + Nicotinamide adenine dinucleotide - reduced + Trans-Dodec-2-enoyl-[acyl-carrier protein] -> Dodecanoyl-ACP (n-C12:0ACP) + Nicotinamide adenine dinucleotide in the cytosol. Enoyl-[acyl-carrier-protein] reductase (NADH) (n-C12:0) (EC 2.3.1.-), encoded by WP_069440576.1 or WP_069441122.1.
- Dodecanoyl-ACP (n-C12:0ACP) + H+ + Malonyl-[acyl-carrier protein] -> 3-Oxotetradecanoyl-[acyl-carrier protein] + Acyl carrier protein + CO2 in the cytosol. 3-oxoacyl-[acyl-carrier-protein] synthase (n-C14:0) (EC 2.3.1.86), encoded by WP_069440577.1 or WP_069442111.1 or WP_069442861.1.
- 3-Oxotetradecanoyl-[acyl-carrier protein] + H+ + Nicotinamide adenine dinucleotide phosphate - reduced <-> (R)-3-Hydroxytetradecanoyl-[acyl-carrier protein] + Nicotinamide adenine dinucleotide phosphate in the cytosol. 3-oxoacyl-[acyl-carrier-protein] reductase (n-C14:0) (EC 2.3.1.86), encoded by WP_069440377.1 or WP_069442324.1 or WP_069442530.1.
- (R)-3-Hydroxytetradecanoyl-[acyl-carrier protein] -> H2O + Trans-Tetradec-2-enoyl-[acyl-carrier protein] in the cytosol. 3-hydroxyacyl-[acyl-carrier-protein] dehydratase (n-C14:0) (EC 4.2.1.59), encoded by WP_069440578.1 or WP_069442652.1.
- H+ + Nicotinamide adenine dinucleotide - reduced + Trans-Tetradec-2-enoyl-[acyl-carrier protein] -> Myristoyl-ACP (n-C14:0ACP) + Nicotinamide adenine dinucleotide in the cytosol. Enoyl-[acyl-carrier-protein] reductase (NADH) (n-C14:0) (EC 2.3.1.-), encoded by WP_069440576.1 or WP_069441122.1.
- H+ + Malonyl-[acyl-carrier protein] + Myristoyl-ACP (n-C14:0ACP) -> 3-Oxohexadecanoyl-[acyl-carrier protein] + Acyl carrier protein + CO2 in the cytosol. 3-oxoacyl-[acyl-carrier-protein] synthase (n-C16:0) (EC 2.3.1.86), encoded by WP_069440577.1 or WP_069442111.1 or WP_069442861.1.
- 3-Oxohexadecanoyl-[acyl-carrier protein] + H+ + Nicotinamide adenine dinucleotide phosphate - reduced <-> R-3-hydroxypalmitoyl-[acyl-carrier protein] + Nicotinamide adenine dinucleotide phosphate in the cytosol. 3-oxoacyl-[acyl-carrier-protein] reductase (n-C16:0) (EC 2.3.1.86), encoded by WP_069440377.1 or WP_069442324.1 or WP_069442530.1.
- R-3-hydroxypalmitoyl-[acyl-carrier protein] -> H2O + Trans-Hexadec-2-enoyl-[acyl-carrier protein] in the cytosol. 3-hydroxyacyl-[acyl-carrier-protein] dehydratase (n-C16:0) (EC 4.2.1.59), encoded by WP_069440578.1 or WP_069442652.1.
- H+ + Nicotinamide adenine dinucleotide - reduced + Trans-Hexadec-2-enoyl-[acyl-carrier protein] -> Nicotinamide adenine dinucleotide + Palmitoyl-ACP (n-C16:0ACP) in the cytosol. Enoyl-[acyl-carrier-protein] reductase (NADH) (n-C16:0) (EC 1.3.1.9), encoded by WP_069440576.1 or WP_069441122.1.
- H+ + Malonyl-[acyl-carrier protein] + Palmitoyl-ACP (n-C16:0ACP) -> 3-Oxooctadecanoyl-[acyl-carrier protein] + Acyl carrier protein + CO2 in the cytosol. 3-oxoacyl-[acyl-carrier-protein] synthase (n-C18:0) (EC 2.3.1.41), encoded by WP_069440577.1 or WP_069442111.1 or WP_069442861.1.
- 3-Oxooctadecanoyl-[acyl-carrier protein] + H+ + Nicotinamide adenine dinucleotide phosphate - reduced <-> (R)-3-Hydroxyoctadecanoyl-[acyl-carrier protein] + Nicotinamide adenine dinucleotide phosphate in the cytosol. 3-oxoacyl-[acyl-carrier-protein] reductase (n-C18:0) (EC 1.1.1.100), encoded by WP_069440377.1 or WP_069442324.1 or WP_069442530.1.
- (R)-3-Hydroxyoctadecanoyl-[acyl-carrier protein] -> H2O + Trans-octadec-2-enoyl-[acyl-carrier protein] in the cytosol. 3-hydroxyacyl-[acyl-carrier-protein] dehydratase (n-C18:0) (EC 4.2.1.61), encoded by WP_069440578.1 or WP_069442652.1.
- H+ + Nicotinamide adenine dinucleotide - reduced + Trans-octadec-2-enoyl-[acyl-carrier protein] -> Nicotinamide adenine dinucleotide + Octadecanoyl-ACP (n-C18:0ACP) in the cytosol. Enoyl-[acyl-carrier-protein] reductase (NADH) (n-C18:0) (EC 1.3.1.9), encoded by WP_069440576.1 or WP_069441122.1.
- H+ + Nicotinamide adenine dinucleotide phosphate - reduced + Trans-octadec-2-enoyl-[acyl-carrier protein] -> Nicotinamide adenine dinucleotide phosphate + Octadecanoyl-ACP (n-C18:0ACP) in the cytosol. Enoyl-[acyl-carrier-protein] reductase (NADPH) (n-C18:0) (EC 1.3.1.10), encoded by WP_069440576.1 or WP_069441122.1.
- Acyl carrier protein + ATP + Tetradecanoate (n-C14:0) -> AMP + Myristoyl-ACP (n-C14:0ACP) + Diphosphate in the cytosol. Acyl-[acyl-carrier-protein] synthetase (n-C14:0) (EC 6.2.1.20), encoded by WP_069442566.1.
- Acyl carrier protein + ATP + Tetradecenoate (n-C14:1) -> AMP + Diphosphate + Cis-tetradec-7-enoyl-[acyl-carrier protein] (n-C14:1) in the cytosol. Acyl-[acyl-carrier-protein] synthetase  (n-C14:1) (EC 6.2.1.20), encoded by WP_069442566.1.
- H+ + Malonyl-[acyl-carrier protein] + Cis-tetradec-7-enoyl-[acyl-carrier protein] (n-C14:1) -> 3-oxo-cis-palm-9-eoyl-[acyl-carrier protein] + Acyl carrier protein + CO2 in the cytosol. 3-oxoacyl-[acyl-carrier-protein] synthase (n-C16:1) (EC 2.3.1.41), encoded by WP_069440577.1 or WP_069442111.1 or WP_069442861.1.
- 3-oxo-cis-palm-9-eoyl-[acyl-carrier protein] + H+ + Nicotinamide adenine dinucleotide phosphate - reduced -> (R)-3-hydroxy-cis-palm-9-eoyl-[acyl-carrier protein] + Nicotinamide adenine dinucleotide phosphate in the cytosol. 3-oxoacyl-[acyl-carrier-protein] reductase (n-C16:1) (EC 1.1.1.100), encoded by WP_069440377.1 or WP_069442324.1 or WP_069442530.1.
- (R)-3-hydroxy-cis-palm-9-eoyl-[acyl-carrier protein] -> H2O + Trans-3-cis-9-palmitoleoyl-[acyl-carrier protein] in the cytosol. 3-hydroxyacyl-[acyl-carrier-protein] dehydratase (n-C16:1) (EC 4.2.1.61), encoded by WP_069440578.1 or WP_069442652.1.
- H+ + Nicotinamide adenine dinucleotide - reduced + Trans-3-cis-9-palmitoleoyl-[acyl-carrier protein] -> Cis-hexadec-9-enoyl-[acyl-carrier protein] (n-C16:1) + Nicotinamide adenine dinucleotide in the cytosol. Enoyl-[acyl-carrier-protein] reductase (NADH) (n-C16:1) (EC 1.3.1.9), encoded by WP_069440576.1 or WP_069441122.1.
- H+ + Cis-hexadec-9-enoyl-[acyl-carrier protein] (n-C16:1) + Malonyl-[acyl-carrier protein] -> 3-oxo-cis-vacc-11-enoyl-[acyl-carrier protein] + Acyl carrier protein + CO2 in the cytosol. 3-oxoacyl-[acyl-carrier-protein] synthase (n-C18:1) (EC 2.3.1.179), encoded by WP_069440577.1 or WP_069442111.1 or WP_069442861.1.
- 3-oxo-cis-vacc-11-enoyl-[acyl-carrier protein] + H+ + Nicotinamide adenine dinucleotide phosphate - reduced -> (R)-3-hydroxy-cis-vacc-11-enoyl-[acyl-carrier protein] + Nicotinamide adenine dinucleotide phosphate in the cytosol. 3-oxoacyl-[acyl-carrier-protein] reductase (n-C18:1) (EC 1.1.1.100), encoded by WP_069440377.1 or WP_069442324.1 or WP_069442530.1.
- (R)-3-hydroxy-cis-vacc-11-enoyl-[acyl-carrier protein] -> H2O + Trans-3-cis-11-vacceoyl-[acyl-carrier protein] in the cytosol. 3-hydroxyacyl-[acyl-carrier-protein] dehydratase (n-C18:1) (EC 4.2.1.61), encoded by WP_069440578.1 or WP_069442652.1.
- H+ + Nicotinamide adenine dinucleotide - reduced + Trans-3-cis-11-vacceoyl-[acyl-carrier protein] -> Nicotinamide adenine dinucleotide + Cis-octadec-11-enoyl-[acyl-carrier protein] (n-C18:1) in the cytosol. Enoyl-[acyl-carrier-protein] reductase (NADH) (n-C18:1) (EC 1.3.1.9), encoded by WP_069440576.1 or WP_069441122.1.
- H+ + Nicotinamide adenine dinucleotide phosphate - reduced + Trans-3-cis-11-vacceoyl-[acyl-carrier protein] -> Nicotinamide adenine dinucleotide phosphate + Cis-octadec-11-enoyl-[acyl-carrier protein] (n-C18:1) in the cytosol. Enoyl-[acyl-carrier-protein] reductase (NADPH) (n-C18:1) (EC 1.3.1.10), encoded by WP_069440576.1 or WP_069441122.1.
- Acyl carrier protein + ATP + Hexadecanoate (n-C16:0) -> AMP + Palmitoyl-ACP (n-C16:0ACP) + Diphosphate in the cytosol. Acyl-[acyl-carrier-protein] synthetase  (n-C16:0) (EC 6.2.1.20), encoded by WP_069442566.1.
- Acyl carrier protein + ATP + Hexadecenoate (n-C16:1) -> AMP + Cis-hexadec-9-enoyl-[acyl-carrier protein] (n-C16:1) + Diphosphate in the cytosol. Acyl-[acyl-carrier-protein] synthetase  (n-C16:1), encoded by WP_069442566.1.
- Acyl carrier protein + ATP + Octadecenoate (n-C18:1) -> AMP + Cis-octadec-11-enoyl-[acyl-carrier protein] (n-C18:1) + Diphosphate in the cytosol. Acyl-[acyl-carrier-protein] synthetase  (n-C18:1), encoded by WP_069442566.1.
- Acyl carrier protein + ATP + Octadecanoate (n-C18:0) -> AMP + Octadecanoyl-ACP (n-C18:0ACP) + Diphosphate in the cytosol. Acyl-[acyl-carrier-protein] synthetase  (n-C18:0) (EC 6.2.1.20), encoded by WP_069442566.1.
- Acyl carrier protein + ATP + Dodecanoate (n-C12:0) -> AMP + Dodecanoyl-ACP (n-C12:0ACP) + Diphosphate in the cytosol. Acyl-[acyl-carrier-protein] synthetase  (n-C12:0) (EC 6.2.1.), encoded by WP_069442566.1.
- Acyl carrier protein + ATP + Decanoate (n-C10:0) -> AMP + Decanoyl-ACP (n-C10:0ACP) + Diphosphate in the cytosol. Acyl-[acyl-carrier-protein] synthetase  (n-C10:0) (EC 6.2.1.20), encoded by WP_069442566.1.
- Acyl carrier protein + ATP + Octanoate (n-C8:0) -> AMP + Octanoyl-ACP (n-C8:0ACP) + Diphosphate in the cytosol. Acyl-[acyl-carrier-protein] synthetase  (n-C8:0) (EC 6.2.1.), encoded by WP_069442566.1.
- H+ + Nicotinamide adenine dinucleotide phosphate - reduced + Trans-3-cis-9-palmitoleoyl-[acyl-carrier protein] -> Cis-hexadec-9-enoyl-[acyl-carrier protein] (n-C16:1) + Nicotinamide adenine dinucleotide phosphate in the cytosol. Enoyl-[acyl-carrier-protein] reductase (NADPH) (n-C16:1) (EC 1.3.1.10), encoded by WP_069440576.1 or WP_069441122.1.
- H+ + Nicotinamide adenine dinucleotide phosphate - reduced + Trans-Hexadec-2-enoyl-[acyl-carrier protein] -> Nicotinamide adenine dinucleotide phosphate + Palmitoyl-ACP (n-C16:0ACP) in the cytosol. Enoyl-[acyl-carrier-protein] reductase (NADPH) (n-C16:0) (EC 1.3.1.10), encoded by WP_069440576.1 or WP_069441122.1.
- H+ + Nicotinamide adenine dinucleotide phosphate - reduced + Trans-Tetradec-2-enoyl-[acyl-carrier protein] -> Myristoyl-ACP (n-C14:0ACP) + Nicotinamide adenine dinucleotide phosphate in the cytosol. Enoyl-[acyl-carrier-protein] reductase (NADPH) (n-C14:0) (EC 2.3.1.86), encoded by WP_069440576.1 or WP_069441122.1.
- H+ + Nicotinamide adenine dinucleotide phosphate - reduced + Trans-Dodec-2-enoyl-[acyl-carrier protein] -> Dodecanoyl-ACP (n-C12:0ACP) + Nicotinamide adenine dinucleotide phosphate in the cytosol. Enoyl-[acyl-carrier-protein] reductase (NADPH) (n-C12:0) (EC 2.3.1.86), encoded by WP_069440576.1 or WP_069441122.1.
- H+ + Nicotinamide adenine dinucleotide phosphate - reduced + Trans-Dec-2-enoyl-[acyl-carrier protein] -> Decanoyl-ACP (n-C10:0ACP) + Nicotinamide adenine dinucleotide phosphate in the cytosol. Enoyl-[acyl-carrier-protein] reductase (NADPH) (n-C10:0) (EC 2.3.1.86), encoded by WP_069440576.1 or WP_069441122.1.
- Trans-Dec-2-enoyl-[acyl-carrier protein] <-> Cis-dec-3-enoyl-[acyl-carrier protein] (n-C10:1) in the cytosol. Trans-2-decenoyl-ACP isomerase, encoded by WP_069440578.1 or WP_069442652.1.
- Cis-dec-3-enoyl-[acyl-carrier protein] (n-C10:1) + H+ + Malonyl-[acyl-carrier protein] -> 3-oxo-cis-dodec-5-enoyl-[acyl-carrier protein] + Acyl carrier protein + CO2 in the cytosol. 3-oxoacyl-[acyl-carrier-protein] synthase (n-C12:1) (EC 2.3.1.41), encoded by WP_069440577.1 or WP_069442111.1 or WP_069442861.1.
- 3-oxo-cis-dodec-5-enoyl-[acyl-carrier protein] + H+ + Nicotinamide adenine dinucleotide phosphate - reduced -> (R)-3-hydroxy-cis-dodec-5-enoyl-[acyl-carrier protein] + Nicotinamide adenine dinucleotide phosphate in the cytosol. 3-oxoacyl-[acyl-carrier-protein] reductase (n-C12:1) (EC 1.1.1.100), encoded by WP_069440377.1 or WP_069442324.1 or WP_069442530.1.
- (R)-3-hydroxy-cis-dodec-5-enoyl-[acyl-carrier protein] -> H2O + Trans-3-cis-5-dodecenoyl-[acyl-carrier protein] in the cytosol. 3-hydroxyacyl-[acyl-carrier-protein] dehydratase (n-C12:1) (EC 4.2.1.61), encoded by WP_069440578.1 or WP_069442652.1.
- H+ + Nicotinamide adenine dinucleotide - reduced + Trans-3-cis-5-dodecenoyl-[acyl-carrier protein] -> Cis-dodec-5-enoyl-[acyl-carrier protein] (n-C12:1) + Nicotinamide adenine dinucleotide in the cytosol. Enoyl-[acyl-carrier-protein] reductase (NADH) (n-C12:1) (EC 1.3.1.9), encoded by WP_069440576.1 or WP_069441122.1.
- Cis-dodec-5-enoyl-[acyl-carrier protein] (n-C12:1) + H+ + Malonyl-[acyl-carrier protein] -> 3-oxo-cis-myristol-7-eoyl-[acyl-carrier protein] + Acyl carrier protein + CO2 in the cytosol. 3-oxoacyl-[acyl-carrier-protein] synthase (n-C14:1) (EC 2.3.1.41), encoded by WP_069440577.1 or WP_069442111.1 or WP_069442861.1.
- 3-oxo-cis-myristol-7-eoyl-[acyl-carrier protein] + H+ + Nicotinamide adenine dinucleotide phosphate - reduced -> (R)-3-hydroxy-cis-myristol-7-eoyl-[acyl-carrier protein] + Nicotinamide adenine dinucleotide phosphate in the cytosol. 3-oxoacyl-[acyl-carrier-protein] reductase (n-C14:1) (EC 1.1.1.100), encoded by WP_069440377.1 or WP_069442324.1 or WP_069442530.1.
- (R)-3-hydroxy-cis-myristol-7-eoyl-[acyl-carrier protein] -> H2O + Trans-3-cis-7-myristoleoyl-[acyl-carrier protein] in the cytosol. 3-hydroxyacyl-[acyl-carrier-protein] dehydratase (n-C14:1) (EC 4.2.1.61), encoded by WP_069440578.1 or WP_069442652.1.
- H+ + Nicotinamide adenine dinucleotide - reduced + Trans-3-cis-7-myristoleoyl-[acyl-carrier protein] -> Nicotinamide adenine dinucleotide + Cis-tetradec-7-enoyl-[acyl-carrier protein] (n-C14:1) in the cytosol. Enoyl-[acyl-carrier-protein] reductase (NADH) (n-C14:1) (EC 1.3.1.9), encoded by WP_069440576.1 or WP_069441122.1.
- H+ + Nicotinamide adenine dinucleotide phosphate - reduced + Trans-3-cis-7-myristoleoyl-[acyl-carrier protein] -> Nicotinamide adenine dinucleotide phosphate + Cis-tetradec-7-enoyl-[acyl-carrier protein] (n-C14:1) in the cytosol. Enoyl-[acyl-carrier-protein] reductase (NADPH) (n-C14:1) (EC 1.3.1.10), encoded by WP_069440576.1 or WP_069441122.1.
- H+ + Nicotinamide adenine dinucleotide phosphate - reduced + Trans-3-cis-5-dodecenoyl-[acyl-carrier protein] -> Cis-dodec-5-enoyl-[acyl-carrier protein] (n-C12:1) + Nicotinamide adenine dinucleotide phosphate in the cytosol. Enoyl-[acyl-carrier-protein] reductase (NADPH) (n-C12:1) (EC 1.3.1.10), encoded by WP_069440576.1 or WP_069441122.1.
- H+ + Nicotinamide adenine dinucleotide phosphate - reduced + Trans-Oct-2-enoyl-[acyl-carrier protein] -> Nicotinamide adenine dinucleotide phosphate + Octanoyl-ACP (n-C8:0ACP) in the cytosol. Enoyl-[acyl-carrier-protein] reductase (NADPH) (n-C8:0) (EC 2.3.1.86), encoded by WP_069440576.1 or WP_069441122.1.
- H+ + Nicotinamide adenine dinucleotide phosphate - reduced + Trans-Hex-2-enoyl-[acyl-carrier protein] -> Hexanoyl-ACP (n-C6:0ACP) + Nicotinamide adenine dinucleotide phosphate in the cytosol. Enoyl-[acyl-carrier-protein] reductase (NADPH) (n-C6:0) (EC 2.3.1.86), encoded by WP_069440576.1 or WP_069441122.1.
- But-2-enoyl-[acyl-carrier protein] + H+ + Nicotinamide adenine dinucleotide phosphate - reduced -> Butyryl-ACP (n-C4:0ACP) + Nicotinamide adenine dinucleotide phosphate in the cytosol. Enoyl-[acyl-carrier-protein] reductase (NADPH) (n-C4:0) (EC 2.3.1.86), encoded by WP_069440576.1 or WP_069441122.1.
- 2 D-Alanine + ATP <-> ADP + D-Alanyl-D-alanine + H+ + Phosphate in the cytosol. D-alanine-D-alanine ligase (reversible) (EC 6.3.2.4), encoded by WP_069441258.1 or WP_069441816.1.
- D-Alanyl-D-alanine + ATP + UDP-N-acetylmuramoyl-L-alanyl-D-gamma-glutamyl-meso-2,6-diaminopimelate -> ADP + H+ + Phosphate + UDP-N-acetylmuramoyl-L-alanyl-D-glutamyl-meso-2,6-diaminopimeloyl-D-alanyl-D-alanine in the cytosol. UDP-N-acetylmuramoyl-L-alanyl-D-glutamyl-meso-2,6-diaminopimeloyl-D-alanyl-D-alanine synthetase (EC 6.3.2.10), encoded by WP_069441809.1.
- Undecaprenyl phosphate + UDP-N-acetylmuramoyl-L-alanyl-D-glutamyl-meso-2,6-diaminopimeloyl-D-alanyl-D-alanine -> Undecaprenyl-diphospho-N-acetylmuramoyl-L-alanyl-D-glutamyl-meso-2,6-diaminopimeloyl-D-alanyl-D-alanine + UMP in the cytosol. Phospho-N-acetylmuramoyl-pentapeptide-transferase (meso-2,6-diaminopimelate) (EC 2.7.8.13), encoded by WP_069441810.1.
- UDP-N-acetyl-D-glucosamine + Undecaprenyl-diphospho-N-acetylmuramoyl-L-alanyl-D-glutamyl-meso-2,6-diaminopimeloyl-D-alanyl-D-alanine -> H+ + Undecaprenyl-diphospho-N-acetylmuramoyl-(N-acetylglucosamine)-L-ala-D-glu-meso-2,6-diaminopimeloyl-D-ala-D-ala + UDP in the cytosol. UDP-N-acetylglucosamine-N-acetylmuramyl-(pentapeptide)pyrophosphoryl-undecaprenol N-acetylglucosamine transferase (EC 2.4.1.227), encoded by WP_069441813.1.
- Undecaprenyl-diphospho-N-acetylmuramoyl-(N-acetylglucosamine)-L-ala-D-glu-meso-2,6-diaminopimeloyl-D-ala-D-ala [cytosol] <-> Undecaprenyl-diphospho-N-acetylmuramoyl-(N-acetylglucosamine)-L-ala-D-glu-meso-2,6-diaminopimeloyl-D-ala-D-ala [extracellular space]. PBP substrate translocator, no gene assigned.
- Two linked disacharide pentapeptide murein units (uncrosslinked, middle of chain) + Undecaprenyl-diphospho-N-acetylmuramoyl-(N-acetylglucosamine)-L-ala-D-glu-meso-2,6-diaminopimeloyl-D-ala-D-ala -> H+ + Three linked disacharide pentapeptide murein units (uncrosslinked, middle of chain) + Undecaprenyl diphosphate in the extracellular space. Murein polymerizing transglycosylase 2 (three linked units), encoded by WP_083238974.1.
- Three linked disacharide pentapeptide murein units (uncrosslinked, middle of chain) -> 2 D-Alanine + Three disacharide linked murein units (pentapeptide crosslinked tetrapeptide (A2pm->D-ala) tetrapeptide corsslinked tetrapeptide (A2pm->D-ala)) (middle of chain) in the extracellular space. Murein crosslinking transpeptidase 1A:(A2pm->D-ala) (periplasm), encoded by WP_083238974.1.
- H2O + Three disacharide linked murein units (pentapeptide crosslinked tetrapeptide (A2pm->D-ala) tetrapeptide corsslinked tetrapeptide (A2pm->D-ala)) (middle of chain) -> D-Alanine + Three disacharide linked murein units (tetrapeptide crosslinked tetrapeptide (A2pm->D-ala) & tetrapeptide corsslinked tetrapeptide (A2pm->D-ala)) (middle of chain) in the extracellular space. Murein D,D-carboxypeptidase (murein5px4px4p) (periplasm) (EC 3.4.16.4), encoded by WP_083239034.1.
- H2O + Undecaprenyl diphosphate -> H+ + Phosphate + Undecaprenyl phosphate in the extracellular space. Undecaprenyl-diphosphatase (periplasm), encoded by WP_069440644.1.
- 2 Undecaprenyl-diphospho-N-acetylmuramoyl-(N-acetylglucosamine)-L-ala-D-glu-meso-2,6-diaminopimeloyl-D-ala-D-ala -> 2 H+ + Two linked disacharide pentapeptide murein units (uncrosslinked, middle of chain) + 2 Undecaprenyl diphosphate in the extracellular space. Murein polymerizing transglycosylase, encoded by WP_083238974.1.
- Two linked disacharide pentapeptide murein units (uncrosslinked, middle of chain) -> D-Alanine + Two disacharide linked murein units, pentapeptide crosslinked tetrapeptide (A2pm->D-ala) (middle of chain) in the extracellular space. Murein crosslinking transpeptidase 1A:(A2pm->D-ala) (periplasm), encoded by WP_083238974.1.
- H2O + Two disacharide linked murein units, pentapeptide crosslinked tetrapeptide (A2pm->D-ala) (middle of chain) -> D-Alanine + Two disacharide linked murein units, tetrapeptide corsslinked tetrapeptide (A2pm->D-ala) (middle of chain) in the extracellular space. Murein D,D-carboxypeptidase (murein5px4p) (periplasm) (EC 3.4.16.4), encoded by WP_083239034.1.
- Two linked disacharide pentapeptide murein units (uncrosslinked, middle of chain) -> D-Alanyl-D-alanine + Two disacharide linked murein units, pentapeptide corsslinked tripeptide (A2pm->A2pm) (middle of chain) in the extracellular space. Murein crosslinking transpeptidase 1B:(A2pm->A2pm) (periplasm), encoded by WP_083238974.1.
- H2O + Two linked disacharide pentapeptide murein units (uncrosslinked, middle of chain) -> D-Alanine + Two linked disacharide pentapeptide and tetrapeptide murein units (uncrosslinked, middle of chain) in the extracellular space. Murein D,D-carboxypeptidase (murein5p5p) (periplasm) (EC 3.4.16.4), encoded by WP_083239034.1.
- H2O + Two linked disacharide pentapeptide and tetrapeptide murein units (uncrosslinked, middle of chain) -> D-Alanine + Two linked disacharide tetrapeptide murein units (uncrosslinked, middle of chain) in the extracellular space. Murein D,D-carboxypeptidase (murein5p4p) (periplasm) (EC 3.4.16.4), encoded by WP_083239034.1.
- H2O + Octanoyl-CoA (n-C8:0CoA) -> Coenzyme A + H+ + Octanoate (n-C8:0) in the cytosol. Fatty-acid-CoA thioesterase (octanoate), encoded by WP_069441860.1.
- ATP [cytosol] + Coenzyme A [cytosol] + Decanoate (n-C10:0) [periplasm] + H+ [periplasm] -> AMP [cytosol] + Decanoyl-CoA (n-C10:0CoA) [cytosol] + H+ [cytosol] + Diphosphate [cytosol]. Fatty-acid-CoA ligase (decanoate transport via vectoral Co-A coupling), encoded by WP_069442807.1.
- Decanoyl-CoA (n-C10:0CoA) + H2O -> Coenzyme A + Decanoate (n-C10:0) + H+ in the cytosol. Fatty-acid-CoA thioesterase (decanoate) (EC 3.1.2.2), encoded by WP_069441860.1.
- ATP [cytosol] + Coenzyme A [cytosol] + Dodecanoate (n-C12:0) [periplasm] + H+ [periplasm] -> AMP [cytosol] + Dodecanoyl-CoA (n-C12:0CoA) [cytosol] + H+ [cytosol] + Diphosphate [cytosol]. Fatty-acid-CoA ligase (dodecanoate transport via vectoral Co-A coupling), encoded by WP_069442807.1.
- Dodecanoyl-CoA (n-C12:0CoA) + H2O -> Coenzyme A + Dodecanoate (n-C12:0) + H+ in the cytosol. Fatty-acid-CoA thioesterase (dodecanoate) (EC 3.1.2.2), encoded by WP_069441860.1.
- ATP [cytosol] + Coenzyme A [cytosol] + H+ [periplasm] + Tetradecanoate (n-C14:0) [periplasm] -> AMP [cytosol] + H+ [cytosol] + Diphosphate [cytosol] + Tetradecanoyl-CoA (n-C14:0CoA) [cytosol]. Fatty-acid-CoA ligase (tetradecanoate transport via vectoral Co-A coupling), encoded by WP_069442807.1.
- H2O + Tetradecanoyl-CoA (n-C14:0CoA) -> Coenzyme A + H+ + Tetradecanoate (n-C14:0) in the cytosol. Fatty-acid-CoA thioesterase (tetradecanoate) (EC 3.1.2.2), encoded by WP_069441860.1.
- ATP [cytosol] + Coenzyme A [cytosol] + H+ [periplasm] + Tetradecenoate (n-C14:1) [periplasm] -> AMP [cytosol] + H+ [cytosol] + Diphosphate [cytosol] + Tetradecenoyl-CoA (n-C14:1CoA) [cytosol]. Fatty-acid-CoA ligase (tetradecenoate transport via vectoral Co-A coupling), encoded by WP_069442807.1.
- H2O + Tetradecenoyl-CoA (n-C14:1CoA) -> Coenzyme A + H+ + Tetradecenoate (n-C14:1) in the cytosol. Fatty-acid-CoA thioesterase (tetradecenoate), encoded by WP_069441860.1.
- ATP [cytosol] + Coenzyme A [cytosol] + H+ [periplasm] + Hexadecanoate (n-C16:0) [periplasm] -> AMP [cytosol] + H+ [cytosol] + Palmitoyl-CoA (n-C16:0CoA) [cytosol] + Diphosphate [cytosol]. Fatty-acid-CoA ligase (hexadecanoate transport via vectoral Co-A coupling), encoded by WP_069442807.1.
- H2O + Palmitoyl-CoA (n-C16:0CoA) -> Coenzyme A + H+ + Hexadecanoate (n-C16:0) in the cytosol. Fatty-acid-CoA thioesterase (hexadecanoate) (EC 3.1.2.22), encoded by WP_069441860.1.
- ATP [cytosol] + Coenzyme A [cytosol] + H+ [periplasm] + Hexadecenoate (n-C16:1) [periplasm] -> AMP [cytosol] + H+ [cytosol] + Hexadecenoyl-CoA (n-C16:1CoA) [cytosol] + Diphosphate [cytosol]. Fatty-acid-CoA ligase (hexadecenoate transport via vectoral Co-A coupling), encoded by WP_069442807.1.
- H2O + Hexadecenoyl-CoA (n-C16:1CoA) -> Coenzyme A + H+ + Hexadecenoate (n-C16:1) in the cytosol. Fatty-acid-CoA thioesterase (hexadecenoate), encoded by WP_069441860.1.
- ATP [cytosol] + Coenzyme A [cytosol] + H+ [periplasm] + Octadecanoate (n-C18:0) [periplasm] -> AMP [cytosol] + H+ [cytosol] + Diphosphate [cytosol] + Stearoyl-CoA (n-C18:0CoA) [cytosol]. Fatty-acid-CoA ligase (octadecanoate transport via vectoral Co-A coupling), encoded by WP_069442807.1.
- H2O + Stearoyl-CoA (n-C18:0CoA) -> Coenzyme A + H+ + Octadecanoate (n-C18:0) in the cytosol. Fatty-acid-CoA thioesterase (octadecanoate) (EC 3.1.2.2), encoded by WP_069441860.1.
- ATP [cytosol] + Coenzyme A [cytosol] + H+ [periplasm] + Octadecenoate (n-C18:1) [periplasm] -> AMP [cytosol] + H+ [cytosol] + Octadecenoyl-CoA (n-C18:1CoA) [cytosol] + Diphosphate [cytosol]. Fatty-acid-CoA ligase (octadecenoate transport via vectoral Co-A coupling), encoded by WP_069442807.1.
- H2O + Octadecenoyl-CoA (n-C18:1CoA) -> Coenzyme A + H+ + Octadecenoate (n-C18:1) in the cytosol. Fatty-acid-CoA thioesterase (octadecenoate), encoded by WP_069441860.1.
- ATP [cytosol] + Coenzyme A [cytosol] + H+ [periplasm] + Hexanoate (n-C6:0) [periplasm] -> AMP [cytosol] + H+ [cytosol] + Hexanoyl-CoA (n-C6:0CoA) [cytosol] + Diphosphate [cytosol]. Fatty-acid-CoA ligase (hexanoate transport via vectoral Co-A coupling), encoded by WP_069442807.1.
- H2O + Hexanoyl-CoA (n-C6:0CoA) -> Coenzyme A + H+ + Hexanoate (n-C6:0) in the cytosol. Fatty-acid-CoA thioesterase (hexanoate), encoded by WP_069441860.1.
- Acetyl-CoA + D-Glucosamine 1-phosphate -> N-Acetyl-D-glucosamine 1-phosphate + Coenzyme A + H+ in the cytosol. Glucosamine-1-phosphate N-acetyltransferase (EC 2.3.1.157), encoded by WP_069441940.1 or WP_069442802.1 or WP_083239151.1.
- N-Acetyl-D-glucosamine 1-phosphate + H+ + UTP -> Diphosphate + UDP-N-acetyl-D-glucosamine in the cytosol. UDP-N-acetylglucosamine diphosphorylase (EC 2.7.7.23), encoded by WP_069441940.1 or WP_069442802.1 or WP_083239151.1.
- Phosphoenolpyruvate + UDP-N-acetyl-D-glucosamine -> Phosphate + UDP-N-acetyl-3-O-(1-carboxyvinyl)-D-glucosamine in the cytosol. UDP-N-acetylglucosamine 1-carboxyvinyltransferase (EC 2.5.1.7), no gene assigned.
- H+ + Nicotinamide adenine dinucleotide phosphate - reduced + UDP-N-acetyl-3-O-(1-carboxyvinyl)-D-glucosamine -> Nicotinamide adenine dinucleotide phosphate + UDP-N-acetylmuramate in the cytosol. UDP-N-acetylenolpyruvoylglucosamine reductase (EC 1.3.1.98), encoded by WP_069441815.1.
- L-Alanine + ATP + UDP-N-acetylmuramate -> ADP + H+ + Phosphate + UDP-N-acetylmuramoyl-L-alanine in the cytosol. UDP-N-acetylmuramoyl-L-alanine synthetase (EC 6.3.2.8), encoded by WP_069441814.1 or WP_083238941.1.
- ATP + D-Glutamate + UDP-N-acetylmuramoyl-L-alanine -> ADP + H+ + Phosphate + UDP-N-acetylmuramoyl-L-alanyl-D-glutamate in the cytosol. UDP-N-acetylmuramoyl-L-alanyl-D-glutamate synthetase (EC 6.3.2.9), encoded by WP_069441811.1.
- Meso-2,6-Diaminoheptanedioate + ATP + UDP-N-acetylmuramoyl-L-alanyl-D-glutamate -> ADP + H+ + Phosphate + UDP-N-acetylmuramoyl-L-alanyl-D-gamma-glutamyl-meso-2,6-diaminopimelate in the cytosol. UDP-N-acetylmuramoyl-L-alanyl-D-glutamyl-meso-2,6-diaminopimelate synthetase (EC 6.3.2.13), encoded by WP_069441808.1.
- D-Glucose 1-phosphate + H+ + UTP -> Diphosphate + UDPglucose in the cytosol. UTP-glucose-1-phosphate uridylyltransferase (irreversible) (EC 2.7.7.9), encoded by WP_069442160.1.
- H2O + 2 Nicotinamide adenine dinucleotide + UDPglucose -> 3 H+ + 2 Nicotinamide adenine dinucleotide - reduced + UDP-D-glucuronate in the cytosol. UDPglucose 6-dehydrogenase (EC 1.1.1.22), encoded by WP_069441973.1.
- D-Fructose 6-phosphate + L-Glutamine -> D-Glucosamine 6-phosphate + L-Glutamate in the cytosol. Glutamine-fructose-6-phosphate transaminase (EC 2.6.1.16), encoded by WP_069440937.1 or WP_069441059.1.
- D-Glucosamine 1-phosphate <-> D-Glucosamine 6-phosphate in the cytosol. Phosphoglucosamine mutase (EC 5.4.2.10), encoded by WP_069442251.1.
- D-Glutamate <-> L-Glutamate in the cytosol. Glutamate racemase (EC 5.1.1.3), no gene assigned.
- H2O + Two linked disacharide pentapeptide and tripeptide murein units (uncrosslinked, middle of chain) -> D-Alanine + Two linked disacharide tetrapeptide and tripeptide murein units (uncrosslinked, middle of chain) in the extracellular space. Murein D,D-carboxypeptidase (murein5p3p) (periplasm) (EC 3.4.16.4), encoded by WP_083239034.1.
- H2O + 1D-myo-Inositol 1-phosphate -> Myo-Inositol + Phosphate in the cytosol. Myo-inositol 1-phosphatase (EC 3.1.3.25), encoded by WP_069442222.1 or WP_083239212.1.
- H2O + Undecaprenyl diphosphate -> H+ + Phosphate + Undecaprenyl phosphate in the cytosol. Undecaprenyl-diphosphatase, encoded by WP_069440644.1.
- GDP-D-mannose + H2O -> GMP + 2 H+ + D-Mannose 1-phosphate in the cytosol. GDP-mannose phyrophosphatase (EC 3.6.1.21), no gene assigned.
- GDP + H+ + D-Mannose 1-phosphate -> GDP-D-mannose + Phosphate in the cytosol. Mannose-1-phosphate guanylyltransferase (GDP) (EC 2.7.7.22), encoded by WP_069441984.1.

Genes: WP_069440578.1, WP_069442652.1, WP_069440377.1, WP_069442324.1, WP_069442530.1, WP_069440577.1, WP_069442111.1, WP_069442861.1, WP_069442566.1, WP_069441258.1, WP_069441816.1, WP_069440576.1, WP_069441122.1, WP_069441860.1, WP_069442807.1, WP_069441940.1, WP_069442802.1, WP_083239151.1, WP_069442160.1, WP_069440937.1, WP_069441059.1, WP_069441984.1, WP_083238974.1, WP_083239034.1, WP_069442222.1, WP_083239212.1, WP_069441810.1, WP_069442251.1, WP_069441808.1, WP_069441813.1, WP_069441811.1, WP_069441814.1, WP_083238941.1, WP_069441815.1, WP_069440644.1, WP_069441973.1, WP_069441809.1

Subsystem: Cell Envelope Biosynthesis